# Phytohormone action > cytokinin > perception and signal transduction > B-type ARR response activator

Organism: Pisum sativum
Source: MapMan bin assignment (PLAZA 5.0)

Genes assigned to this bin (13):
Psat4g007520, Psat0s1646g0080, Psat5g031840, Psat4g173920, Psat5g128280, Psat1g022320, Psat7g006800, Psat6g027120, Psat5g093760, Psat1g080000, Psat1g092240, Psat1g158000, Psat6g046000

Identifier: 11.4.2.4
Parent bin: Phytohormone action > cytokinin > perception and signal transduction
